MapMan bin: Cell cycle organisation > DNA replication > preinitiation > MCM replicative DNA helicase complex > component MCM4
Species: Amborella trichopoda
Database: MapMan bin assignment (PLAZA 5.0)
Identifier: 13.2.1.2.3
Parent bin: Cell cycle organisation > DNA replication > preinitiation > MCM replicative DNA helicase complex

Genes assigned to this bin (1):
- ATR0661G370
